# Prupe.1G197700 targets

Organism: Prunus persica
Source: PlantRegMap
Method: promoter motif matches that lie in conserved elements or pass the FunTFBS conservation filter

Targets with a functional binding site (FunTFBS) (7):
Prupe.1G023600, Prupe.2G026800, Prupe.1G108900, Prupe.1G202900, Prupe.3G315000, Prupe.6G249900, Prupe.8G064100

Targets with a motif in a conserved element (48):
Prupe.7G077300, Prupe.3G303700, Prupe.2G316500, Prupe.5G159300, Prupe.3G113100, Prupe.6G205200, Prupe.6G194600, Prupe.8G223400, Prupe.6G283700, Prupe.1G309000, Prupe.8G268500, Prupe.2G278200, Prupe.7G102600, Prupe.6G253500, Prupe.4G124800, Prupe.4G089400, Prupe.2G107800, Prupe.6G003500, Prupe.2G147700, Prupe.4G025100, Prupe.5G234900, Prupe.3G053400, Prupe.5G126200, Prupe.1G418500, Prupe.1G316400,
Prupe.8G096300, Prupe.4G121100, Prupe.1G484400, Prupe.7G150700, Prupe.3G195200, Prupe.7G145400, Prupe.8G128600, Prupe.1G225600, Prupe.1G350800, Prupe.3G265900, Prupe.5G131600, Prupe.1G189800, Prupe.1G544000, Prupe.1G421400, Prupe.6G033800, Prupe.5G231900, Prupe.6G000800, Prupe.7G034300, Prupe.5G150200, Prupe.3G125500, Prupe.3G052100, Prupe.6G229000, Prupe.3G117600
